Pathway: Fatty acid degradation - Algihabitans albus
KEGG pathway aalu00071
Organism: Algihabitans albus (Prokaryotes > Bacteria > Alphaproteobacteria > Algihabitans)
Derived from the reference map by orthology, which does not show that the pathway is active here.
Only part of this genome's gene assignments is listed here.
Class: Metabolism > Lipid metabolism

## beta-Oxidation (module M00087, partly present)
1. Palmitoyl-CoA => trans-Hexadec-2-enoyl-CoA. Palmitoyl-CoA + FAD <=> trans-Hexadec-2-enoyl-CoA + FADH2 (R01279, EC 1.3.8.7). Catalysed by acyl-CoA dehydrogenase: ABWI00_00575, ABWI00_05245, ABWI00_09520, ABWI00_12740, ABWI00_12950, ABWI00_12980, ABWI00_14375.
2. trans-Hexadec-2-enoyl-CoA <=> (S)-3-Hydroxyhexadecanoyl-CoA. (S)-3-Hydroxyhexadecanoyl-CoA <=> trans-Hexadec-2-enoyl-CoA + H2O (R04738, EC 4.2.1.17). Catalysed by enoyl-CoA hydratase: ABWI00_17165.
3. (S)-3-Hydroxyhexadecanoyl-CoA <=> 3-Oxopalmitoyl-CoA. (S)-3-Hydroxyhexadecanoyl-CoA + NAD+ <=> 3-Oxopalmitoyl-CoA + NADH + H+ (R04737, EC 1.1.1.35). Catalysed by 3-hydroxyacyl-CoA dehydrogenase: ABWI00_12930.
4. 3-Oxopalmitoyl-CoA <=> Tetradecanoyl-CoA + Acetyl-CoA. Reaction R03991.
5. Tetradecanoyl-CoA => trans-Tetradec-2-enoyl-CoA. Tetradecanoyl-CoA + FAD <=> trans-Tetradec-2-enoyl-CoA + FADH2 (R03990, EC 1.3.8.7). Catalysed by acyl-CoA dehydrogenase: ABWI00_00575, ABWI00_05245, ABWI00_09520, ABWI00_12740, ABWI00_12950, ABWI00_12980, ABWI00_14375.
6. trans-Tetradec-2-enoyl-CoA <=> (S)-3-Hydroxytetradecanoyl-CoA. (S)-3-Hydroxytetradecanoyl-CoA <=> trans-Tetradec-2-enoyl-CoA + H2O (R04740, EC 4.2.1.17). Catalysed by enoyl-CoA hydratase: ABWI00_17165.
7. (S)-3-Hydroxytetradecanoyl-CoA <=> 3-Oxotetradecanoyl-CoA. (S)-3-Hydroxytetradecanoyl-CoA + NAD+ <=> 3-Oxotetradecanoyl-CoA + NADH (R04739, EC 1.1.1.35). Catalysed by 3-hydroxyacyl-CoA dehydrogenase: ABWI00_12930.
8. 3-Oxotetradecanoyl-CoA <=> Lauroyl-CoA + Acetyl-CoA. Reaction R03858.
9. Lauroyl-CoA => 2-trans-Dodecenoyl-CoA. Lauroyl-CoA + FAD <=> 2-trans-Dodecenoyl-CoA + FADH2 (R03857, EC 1.3.8.7). Catalysed by acyl-CoA dehydrogenase: ABWI00_00575, ABWI00_05245, ABWI00_09520, ABWI00_12740, ABWI00_12950, ABWI00_12980, ABWI00_14375.
10. 2-trans-Dodecenoyl-CoA <=> (S)-3-Hydroxydodecanoyl-CoA. (S)-3-Hydroxydodecanoyl-CoA <=> 2-trans-Dodecenoyl-CoA + H2O (R04170, EC 4.2.1.17). Catalysed by enoyl-CoA hydratase: ABWI00_17165.
11. (S)-3-Hydroxydodecanoyl-CoA <=> 3-Oxododecanoyl-CoA. (S)-3-Hydroxydodecanoyl-CoA + NAD+ <=> 3-Oxododecanoyl-CoA + NADH + H+ (R04741, EC 1.1.1.35). Catalysed by 3-hydroxyacyl-CoA dehydrogenase: ABWI00_12930.
12. 3-Oxododecanoyl-CoA <=> Decanoyl-CoA + Acetyl-CoA. Reaction R04742.
13. Decanoyl-CoA => trans-Dec-2-enoyl-CoA. Decanoyl-CoA + FAD <=> trans-Dec-2-enoyl-CoA + FADH2 (R04754, EC 1.3.8.7). Catalysed by acyl-CoA dehydrogenase: ABWI00_00575, ABWI00_05245, ABWI00_09520, ABWI00_12740, ABWI00_12950, ABWI00_12980, ABWI00_14375.
14. trans-Dec-2-enoyl-CoA <=> (S)-Hydroxydecanoyl-CoA. (S)-Hydroxydecanoyl-CoA <=> trans-Dec-2-enoyl-CoA + H2O (R04744, EC 4.2.1.17). Catalysed by enoyl-CoA hydratase: ABWI00_17165.
15. (S)-Hydroxydecanoyl-CoA <=> 3-Oxodecanoyl-CoA. (S)-Hydroxydecanoyl-CoA + NAD+ <=> 3-Oxodecanoyl-CoA + NADH + H+ (R04743, EC 1.1.1.35). Catalysed by 3-hydroxyacyl-CoA dehydrogenase: ABWI00_12930.
16. 3-Oxodecanoyl-CoA <=> Octanoyl-CoA + Acetyl-CoA. Reaction R03778.
17. Octanoyl-CoA => trans-Oct-2-enoyl-CoA. Octanoyl-CoA + FAD <=> trans-Oct-2-enoyl-CoA + FADH2 (R03777, EC 1.3.8.7). Catalysed by acyl-CoA dehydrogenase: ABWI00_00575, ABWI00_05245, ABWI00_09520, ABWI00_12740, ABWI00_12950, ABWI00_12980, ABWI00_14375.
18. trans-Oct-2-enoyl-CoA <=> (S)-3-Hydroxyoctanoyl-CoA. (S)-3-Hydroxyoctanoyl-CoA <=> trans-Oct-2-enoyl-CoA + H2O (R04746, EC 4.2.1.17). Catalysed by enoyl-CoA hydratase: ABWI00_17165.
19. (S)-3-Hydroxyoctanoyl-CoA <=> 3-Oxooctanoyl-CoA. (S)-3-Hydroxyoctanoyl-CoA + NAD+ <=> 3-Oxooctanoyl-CoA + NADH + H+ (R04745, EC 1.1.1.35). Catalysed by 3-hydroxyacyl-CoA dehydrogenase: ABWI00_12930.
20. 3-Oxooctanoyl-CoA <=> Hexanoyl-CoA + Acetyl-CoA. Reaction R04747.
21. Hexanoyl-CoA => trans-Hex-2-enoyl-CoA. Hexanoyl-CoA + FAD <=> trans-Hex-2-enoyl-CoA + FADH2 (R04751, EC 1.3.8.1, 1.3.8.7). Catalysed by butyryl-CoA dehydrogenase: ABWI00_08460; acyl-CoA dehydrogenase: ABWI00_00575, ABWI00_05245, ABWI00_09520, ABWI00_12740, ABWI00_12950, ABWI00_12980, ABWI00_14375.
22. trans-Hex-2-enoyl-CoA <=> (S)-Hydroxyhexanoyl-CoA. (S)-Hydroxyhexanoyl-CoA <=> trans-Hex-2-enoyl-CoA + H2O (R04749, EC 4.2.1.17). Catalysed by enoyl-CoA hydratase: ABWI00_17165.
23. (S)-Hydroxyhexanoyl-CoA <=> 3-Oxohexanoyl-CoA. (S)-Hydroxyhexanoyl-CoA + NAD+ <=> 3-Oxohexanoyl-CoA + NADH + H+ (R04748, EC 1.1.1.35). Catalysed by 3-hydroxyacyl-CoA dehydrogenase: ABWI00_12930.
24. 3-Oxohexanoyl-CoA <=> Butanoyl-CoA + Acetyl-CoA. Acetyl-CoA + Butanoyl-CoA <=> CoA + 3-Oxohexanoyl-CoA (R01177, EC 2.3.1.9). Catalysed by acetyl-CoA C-acetyltransferase: ABWI00_10635, ABWI00_12325, ABWI00_12925, ABWI00_13015, ABWI00_16140.
25. Butanoyl-CoA => Crotonoyl-CoA. Butanoyl-CoA + FAD <=> FADH2 + Crotonoyl-CoA (R01175, EC 1.3.8.1, 1.3.8.7). Catalysed by butyryl-CoA dehydrogenase: ABWI00_08460; acyl-CoA dehydrogenase: ABWI00_00575, ABWI00_05245, ABWI00_09520, ABWI00_12740, ABWI00_12950, ABWI00_12980, ABWI00_14375.
26. Crotonoyl-CoA <=> (S)-3-Hydroxybutanoyl-CoA. (S)-3-Hydroxybutanoyl-CoA <=> Crotonoyl-CoA + H2O (R03026, EC 4.2.1.17). Catalysed by enoyl-CoA hydratase: ABWI00_17165.
27. (S)-3-Hydroxybutanoyl-CoA <=> Acetoacetyl-CoA. (S)-3-Hydroxybutanoyl-CoA + NAD+ <=> Acetoacetyl-CoA + NADH + H+ (R01975, EC 1.1.1.35). Catalysed by 3-hydroxyacyl-CoA dehydrogenase: ABWI00_12930.
28. Acetoacetyl-CoA <=> Acetyl-CoA. 2 Acetyl-CoA <=> CoA + Acetoacetyl-CoA (R00238, EC 2.3.1.9). Catalysed by acetyl-CoA C-acetyltransferase: ABWI00_10635, ABWI00_12325, ABWI00_12925, ABWI00_13015, ABWI00_16140.

## Further reactions
- Hexadecanoic acid <=> Palmitoyl-CoA. ATP + Hexadecanoic acid + CoA <=> AMP + Palmitoyl-CoA + Diphosphate (R01280, EC 6.2.1.3). Catalysed by long-chain-fatty-acid---CoA ligase: ABWI00_12015, ABWI00_12495, ABWI00_13070, ABWI00_17490, ABWI00_19355.
- Glutaryl-CoA => Crotonoyl-CoA. Glutaryl-CoA + FAD <=> FADH2 + Crotonoyl-CoA + CO2 (R02487, EC 1.3.8.6). Catalysed by glutaryl-CoA dehydrogenase: ABWI00_07145.
- Primary alcohol <=> Aldehyde. Primary alcohol + NAD+ <=> Aldehyde + NADH + H+ (R00623, EC 1.1.1.1). Catalysed by alcohol dehydrogenase: ABWI00_05530; S-(hydroxymethyl)glutathione dehydrogenase / alcohol dehydrogenase: ABWI00_08885; alcohol dehydrogenase: ABWI00_02970.
- Aldehyde <=> Fatty acid. Aldehyde + NAD+ + H2O <=> Fatty acid + NADH + H+ (R00631, EC 1.2.1.3). Catalysed by aldehyde dehydrogenase (NAD+): ABWI00_07320, ABWI00_14020.
- Oxidized rubredoxin => Reduced rubredoxin. 2 Reduced rubredoxin + NAD+ + H+ <=> 2 Oxidized rubredoxin + NADH (R02000, EC 1.18.1.3). Catalysed by 3-phenylpropionate/trans-cinnamate dioxygenase ferredoxin reductase component: ABWI00_02330.

## Modules complete in this genome
- beta-Oxidation, acyl-CoA synthesis (M00086)
